Organism: Limnovirga soli. Proteins placed by automatic annotation (unreviewed entries).

Sub-pathway: pyridoxine 5'-phosphate from D-erythrose 4-phosphate
Step 3 of 5: phosphoserine transaminase (EC 2.6.1.52). Genes: serC (GD597_07625, A0A8J8JR01)
  O-phospho-L-serine + 2-oxoglutarate = 3-phosphooxypyruvate + L-glutamate [RHEA:14329]
  4-(phosphooxy)-L-threonine + 2-oxoglutarate = (R)-3-hydroxy-2-oxo-4-phosphooxybutanoate + L-glutamate [RHEA:16573]
Step 5 of 5: pyridoxine 5'-phosphate synthase (EC 2.6.99.2). Genes: pdxJ (GD597_03285, A0A8J8JTB9)
  3-amino-2-oxopropyl phosphate + 1-deoxy-D-xylulose 5-phosphate = pyridoxine 5'-phosphate + phosphate + 2 H2O + H(+) [RHEA:15265]

Pathway: pyridoxine 5'-phosphate biosynthesis (cofactor biosynthesis) in Limnovirga soli.
